Coenzyme metabolism > iron-sulfur cluster assembly machinery > mitochondrial ISC system > transfer phase > assembly factor (COG0354m/IBA57.1)
Glycine max, MapMan bin assignment (MapMan store resource 533)

Identifier: 7.11.2.2.4
Parent bin: Coenzyme metabolism > iron-sulfur cluster assembly machinery > mitochondrial ISC system > transfer phase

Genes assigned to this bin (2):
- LOC100804156 (putative transferase At4g12130, mitochondrial)
- glyma.01g212000
